# ATP-dependent chromatin remodeling - Arvicanthis niloticus (African grass rat)
KEGG pathway anu03082
Organism: Arvicanthis niloticus (African grass rat) (Eukaryotes > Animals > Mammals > Rodents)
The steps and any description are KEGG's general ones. This genome's genes are matched to them by orthology.
Class: Genetic Information Processing > Chromosome

Genes:
- Pole3 (117709165): DNA polymerase epsilon subunit 3 [K02326; EC 2.7.7.7]
- Ruvbl1 (117715492): ruvB-like 1 [K04499; EC 5.6.2.4]
- Uchl5 (117715983): ubiquitin carboxyl-terminal hydrolase isozyme L5 isoform X1 [K05610; EC 3.4.19.12]
- Actb (117697924): actin, cytoplasmic 1 [K05692]
- Actg1 (117710865): actin, cytoplasmic 2 [K05692]
- Actb (143438064): actin beta/gamma 1 [K05692]
- Hdac1 (117709000): histone deacetylase 1 [K06067; EC 3.5.1.98]
- Hdac2 (117724593): histone deacetylase 2 [K06067; EC 3.5.1.98]
- Trrap (117697773): transformation/transcription domain-associated protein isoform X1 [K08874]
- Trrap (143438107): transformation\/transcription domain-associated protein isoform X1 [K08874]
- Yy2 (117694502): transcription factor YY2 [K09201]
- Yy1 (117697130): transcriptional repressor protein YY1 [K09201]
- Yy1 (143436784): transcriptional repressor protein YY1 [K09201]
- Rbbp4 (117708520): histone-binding protein RBBP4 [K10752]
- 117694218: histone H2A-Bbd type 2/3-like [K11251]
- 117694222: histone H2A-Bbd type 2/3-like [K11251]
- 117695007: histone H2A-Bbd type 2/3-like [K11251]
- 117695008: histone H2A-Bbd type 2/3-like [K11251]
- 117695014: histone H2A-Bbd type 2/3-like [K11251]
- 117695041: histone H2A-Bbd type 2/3-like [K11251]
- H2al3 (117695446): histone H2A-Bbd type 1-like [K11251]
- 117698909: histone H2AX [K11251]
- 117701963: histone H2A type 1-H-like [K11251]
- 117701964: histone H2A type 1-B isoform X1 [K11251]
- 117701969: histone H2A type 1-B-like [K11251]
- 117701972: histone H2A type 1-B-like [K11251]
- 117707546: histone H2A type 2-B [K11251]
- 117707558: histone H2A type 2-A [K11251]
- 117707559: histone H2A type 2-A [K11251]
- 117707561: histone H2A type 2-C [K11251]
- H2az1 (117707849): histone H2A.Z [K11251]
- 117709042: histone H2A.V-like [K11251]
- H2ac25 (117710598): histone H2A type 3 [K11251]
- H2az2 (117712330): histone H2A.V isoform X1 [K11251]
- 117713523: histone H2A type 1-B [K11251]
- 117713526: histone H2A type 1-H-like [K11251]
- 117713667: histone H2A type 1-B [K11251]
- 117713671: histone H2A type 1-B-like [K11251]
- 117713675: histone H2A type 1-B-like [K11251]
- 117713676: histone H2A type 1-B-like [K11251]
- 117713724: histone H2A type 1-H-like [K11251]
- 117713878: histone H2A type 4 [K11251]
- Macroh2a1 (117714021): core histone macro-H2A.1 isoform X1 [K11251]
- 117714301: histone H2A type 1-B-like [K11251]
- 117714302: histone H2A type 1-B-like [K11251]
- 117714303: histone H2A type 1-B [K11251]
- 117714304: histone H2A type 1-B [K11251]
- 117714305: histone H2A type 1-B-like [K11251]
- 117714411: histone H2A type 1-B-like [K11251]
- H2aj (117714844): histone H2A.J [K11251]
- Macroh2a2 (117724402): core histone macro-H2A.2 [K11251]
- Kat5 (117709859): histone acetyltransferase KAT5 isoform X1 [K11304; EC 2.3.1.48]
- Ing3 (117720916): inhibitor of growth protein 3 [K11319]
- Ep400 (143437538): E1A-binding protein p400 [K11320; EC 5.6.2.-]
- 117719636: bromodomain-containing protein 8 [K11321]
- Brd8 (117719904): bromodomain-containing protein 8 [K11321]
- Epc2 (117703893): enhancer of polycomb-like protein [K11322]
- Epc1 (117713613): enhancer of polycomb-like protein [K11322]
- Dmap1 (117709416): DNA methyltransferase 1-associated protein 1 [K11324]
- Ruvbl2 (117714892): ruvB-like 2 isoform X2 [K11338; EC 5.6.2.3]
- Morf4l1 (117693288): mortality factor 4-like protein 1 [K11339]
- Actl6a (117706865): actin-like protein 6A [K11340]
- Yeats4 (117696808): YEATS domain-containing protein 4 [K11341]
- Morf4l2 (117694362): mortality factor 4-like protein 2 [K11342]
- Mrgbp (117704511): MRG-binding protein [K11343]
- Meaf6 (117708292): chromatin modification-related protein EAF6 [K11344]
- Mbd2 (117719768): methyl-CpG-binding domain protein 2 [K11590]
- Mbd3 (117696331): methyl-CpG-binding domain protein 3 [K11591]
- Chd3 (117711726): chromodomain-helicase-DNA-binding protein 3 [K11642; EC 5.6.2.-]
- Chd4 (117714910): chromodomain-helicase-DNA-binding protein 4 isoform X1 [K11643; EC 5.6.2.-]
- Smarca2 (117703941): SWI/SNF-related matrix-associated actin-dependent regulator of chromatin subfamily A member 2/4 [K11647; EC 5.6.2.-]
- Smarca4 (117714009): SWI/SNF-related matrix-associated actin-dependent regulator of chromatin subfamily A member 2/4 [K11647; EC 5.6.2.-]
- Smarcb1 (117724544): SWI/SNF-related matrix-associated actin-dependent regulator of chromatin subfamily B member 1 [K11648]
- Smarcc1 (117693217): SWI/SNF-related matrix-associated actin-dependent regulator of chromatin subfamily C [K11649]
- Smarcc2 (143436363): SWI/SNF-related matrix-associated actin-dependent regulator of chromatin subfamily C [K11649]
- Smarcd2 (117709901): SWI/SNF-related matrix-associated actin-dependent regulator of chromatin subfamily D [K11650]
- Smarcd1 (117719140): SWI/SNF-related matrix-associated actin-dependent regulator of chromatin subfamily D [K11650]
- Smarcd3 (117720351): SWI/SNF-related matrix-associated actin-dependent regulator of chromatin subfamily D [K11650]
- Smarce1 (117710644): SWI/SNF-related matrix-associated actin-dependent regulator of chromatin subfamily E member 1 isoform X1 [K11651]
- 117724711: LOW QUALITY PROTEIN: SWI/SNF-related matrix-associated actin-dependent regulator of chromatin subfamily E member 1-like [K11651]
- Actl6b (117697943): actin-like protein 6B [K11652]
- Arid1a (117708339): AT-rich interactive domain-containing protein 1A isoform X2 [K11653]
- Arid1b (143440087): AT-rich interactive domain-containing protein 1B isoform X1 [K11653]
- Smarca5 (117723013): SWI/SNF-related matrix-associated actin-dependent regulator of chromatin subfamily A member 5 [K11654; EC 5.6.2.-]
- Baz1a (117716916): bromodomain adjacent to zinc finger domain protein 1A [K11655]
- Chrac1 (117718434): chromatin accessibility complex protein 1 [K11656]
- Rsf1 (117695801): remodeling and spacing factor 1 [K11657]
- Baz1b (143437892): bromodomain adjacent to zinc finger domain protein 1B [K11658]
- Rbbp7 (117694117): histone-binding protein RBBP7 [K11659]
- Mta1 (117697152): metastasis-associated protein MTA [K11660]
- Mta2 (117698817): metastasis-associated protein MTA2 [K11660]
- Mta3 (117716890): metastasis-associated protein MTA3 isoform X3 [K11660]
- Mta1 (143436704): metastasis-associated protein MTA1 isoform X1 [K11660]
- Srcap (117697945): helicase SRCAP/SWR1 [K11661; EC 5.6.2.-]
- Actr6 (117696878): actin-related protein 6 isoform X1 [K11662]
- Actr6 (143436066): actin-related protein 6 [K11662]
- Znhit1 (143437934): zinc finger HIT domain-containing protein 1 [K11663]
- Vps72 (117707755): vacuolar protein sorting-associated protein 72 [K11664]
- Ino80 (117703904): chromatin-remodeling ATPase INO80 [K11665; EC 5.6.2.-]
- Ino80b (117715592): INO80 complex subunit B [K11666]
- Ino80c (117720007): INO80 complex subunit C [K11667]
- Ino80d (117705456): INO80 complex subunit D [K11668]
- Ino80e (117708459): INO80 complex subunit E [K11669]
- Tfpt (117700982): TCF3 fusion partner [K11670]
- Nfrkb (117699117): nuclear factor related to kappa-B-binding protein [K11671]
- Actr5 (117704554): actin-related protein 5 [K11672]
- Actr8 (117705834): actin-related protein 8 [K11673]
- Mcrs1 (117718774): microspherule protein 1 [K11674]
- Brd7 (117723229): bromodomain-containing protein 7 [K11723]
- Smarca1 (117694796): SWI/SNF-related matrix-associated actin-dependent regulator of chromatin subfamily A member 1 [K11727; EC 5.6.2.-]
- Bptf (117711715): nucleosome-remodeling factor subunit BPTF [K11728]
- Pbrm1 (117704910): protein polybromo-1 [K11757]
- Arid2 (117718573): AT-rich interactive domain-containing protein 2 [K11765]
- Dpf2 (117711367): zinc finger protein ubi-d4 [K13196]
- Baz2a (117696134): bromodomain adjacent to zinc finger domain protein 2A [K15224]
- Ss18l1 (117703836): protein SSXT [K15623]
- Ss18 (117719723): protein SSXT [K15623]
- Brd9 (117723865): bromodomain-containing protein 9 [K22184]
- Phf10 (117700145): BRG1-associated factor 45A [K22197]
- Dpf1 (117711826): zinc finger protein neuro-d4/cer-d4 [K22198]
- Dpf3 (143437006): zinc finger protein neuro-d4/cer-d4 [K22198]
- Gatad2b (117707847): transcriptional repressor p66-beta isoform X1 [K23194]
- Gatad2a (117721585): transcriptional repressor p66-alpha isoform X4 [K23194]
- Phf6 (117694756): PHD finger protein 6 [K23310]
- Bacc1 (117711445): chromatin complexes subunit BAP18 [K23406]
- Bcl7a (117697952): B-cell CLL/lymphoma 7 protein [K25605]
- Bcl7b (117698312): B-cell CLL/lymphoma 7 protein [K25605]
- Bcl7c (117705813): B-cell CLL/lymphoma 7 protein [K25605]
- Bicra (117700504): BRD4-interacting chromatin-remodeling complex-associated protein [K25612]
- Cecr2 (117715231): cat eye syndrome critical region protein 2 [K25830]
- Baz2b (117702892): bromodomain adjacent to zinc finger domain protein 2B [K26167]
- Cdk2ap1 (117698365): cyclin-dependent kinase 2-associated protein 1 [K26454]
